MapMan bin: Solute transport > carrier-mediated transport > MOP superfamily > lipid-linked oligosaccharide transporter (RFT)
Species: Avicennia marina
Database: MapMan bin assignment (PLAZA 5.0)
Identifier: 24.2.4.2
Parent bin: Solute transport > carrier-mediated transport > MOP superfamily

Genes assigned to this bin (1):
- MSTRG.25004
